Organism: Marchantia polymorpha
Source: MapMan bin assignment (MapMan store resource 538)

Genes assigned to this bin (1):
- mapoly0173s0018

MapMan bin: RNA biosynthesis > DNA-dependent RNA polymerase complexes > RNA polymerase II complex > subunit NRPB4
Identifier: 15.1.2.4
Parent bin: RNA biosynthesis > DNA-dependent RNA polymerase complexes > RNA polymerase II complex
